Organism: Streptococcus pneumoniae Taiwan19F-14
Source: SPNE487213Cyc 17.0 (computationally predicted pathway/genome database)

Reaction steps:
1. ammonia + NAD(P)H + 2-oxoglutarate + 2 H+ <=> NAD(P)+ + H2O + L-glutamate (EC 1.4.1.3)
   enzyme: glutamate dehydrogenase, encoded by SPT_0923; located in cytoplasm

Genes (1): SPT_0923

Pathway name: glutamate biosynthesis II

Identifier: GLUTAMATE-SYN2-PWY
Pathway class: Glutamate Biosynthesis
Evidence: computational
